Trehalose Degradation I (Low Osmolarity) (PW353388)

Organism: Citrobacter youngae ATCC 29220
Category: Metabolic
Propagated by homology from PW002097

Description
In E.coli, trehalose can be only synthesized with high osmolarity, and if the osmolarity is low, then the source of trehalose can be only obtained from external via transportation with trehalose PTS permease. However, sugar can be degraded with both low or high osmolarity in E.coli. Glucokinase can phosphorylate free gluocose into glucose-6-phosphate and both glucose-6-phosphate moieties enter glycolysis.

Proteins
Alpha amylase, catalytic domain protein; Phosphocarrier protein HPr; PTS system N-acetylmuramic acid-specific EIIBC component; Glucose-specific phosphotransferase enzyme IIA component

Genes in the diagram
ptsH

Compounds and other labels in the diagram
Adenosine diphosphate; Adenosine triphosphate; Glucose 6-phosphate; Hydrogen Ion; Phosphate; Water; α,α-trehalose; α,α-Trehalose 6-phosphate; β-D-Glucopyranuronic acid; β-D-Glucose 6-phosphate

Reactions among these elements
1. β-D-Glucose 6-phosphate => Glucose 6-phosphate